Pathway: Purine metabolism - Frankia alni
KEGG pathway fal00230
Organism: Frankia alni (Prokaryotes > Bacteria > Actinomycetota > Frankia)
The steps and any description are KEGG's general ones. This genome's genes are matched to them by orthology.
Class: Metabolism > Nucleotide metabolism

## Guanine ribonucleotide biosynthesis, IMP => GDP,GTP (module M00050, complete in this genome)
1) IMP => Xanthosine 5'-phosphate. IMP + NAD+ + H2O <=> Xanthosine 5'-phosphate + NADH + H+ (R01130, EC 1.1.1.205). Catalysed by IMP dehydrogenase: guaB (FRAAL1139), FRAAL1140.
2) Xanthosine 5'-phosphate => GMP. ATP + Xanthosine 5'-phosphate + Ammonia <=> AMP + Diphosphate + GMP (R01230, EC 6.3.5.2). Catalysed by GMP synthase (glutamine-hydrolysing): guaA (FRAAL1150). Alternatively: ATP + Xanthosine 5'-phosphate + L-Glutamine + H2O <=> AMP + Diphosphate + GMP + L-Glutamate (R01231, EC 6.3.5.2). Catalysed by GMP synthase (glutamine-hydrolysing): guaA.
3) GMP <=> GDP. ATP + GMP <=> ADP + GDP (R00332, EC 2.7.4.8). Catalysed by guanylate kinase: FRAAL0810, gmk (FRAAL5231).
4) GDP <=> GTP. ATP + GDP <=> ADP + GTP (R00330, EC 2.7.4.6). Catalysed by nucleoside-diphosphate kinase: ndk (FRAAL1915).

## Adenine ribonucleotide biosynthesis, IMP => ADP,ATP (module M00049, complete in this genome)
1) IMP => N6-(1,2-Dicarboxyethyl)-AMP. GTP + IMP + L-Aspartate <=> GDP + Orthophosphate + N6-(1,2-Dicarboxyethyl)-AMP (R01135, EC 6.3.4.4). Catalysed by adenylosuccinate synthase: purA (FRAAL6660).
2) N6-(1,2-Dicarboxyethyl)-AMP => AMP. N6-(1,2-Dicarboxyethyl)-AMP <=> Fumarate + AMP (R01083, EC 4.3.2.2). Catalysed by adenylosuccinate lyase: purB (FRAAL6665).
3) AMP <=> ADP. ATP + AMP <=> 2 ADP (R00127, EC 2.7.4.3). Catalysed by adenylate kinase: adk (FRAAL1102), adk (FRAAL4963), FRAAL6192.
4) ADP <=> ATP. ATP + NDP <=> ADP + Nucleoside triphosphate (R00331, EC 2.7.4.6). Catalysed by nucleoside-diphosphate kinase: ndk.

## De novo purine biosynthesis, PRPP + glutamine => IMP (module M00048, partly present)
1) 5-Phospho-alpha-D-ribose 1-diphosphate + L-Glutamine => 5-Phosphoribosylamine. 5-Phosphoribosylamine + Diphosphate + L-Glutamate <=> L-Glutamine + 5-Phospho-alpha-D-ribose 1-diphosphate + H2O (R01072, EC 2.4.2.14). Catalysed by amidophosphoribosyltransferase: purC (FRAAL0128).
2) 5-Phosphoribosylamine => 5'-Phosphoribosylglycinamide. ATP + 5-Phosphoribosylamine + Glycine <=> ADP + Orthophosphate + 5'-Phosphoribosylglycinamide (R04144, EC 6.3.4.13). Catalysed by phosphoribosylamine---glycine ligase: purD (FRAAL6663).
3) 5'-Phosphoribosylglycinamide => 5'-Phosphoribosyl-N-formylglycinamide. 10-Formyltetrahydrofolate + 5'-Phosphoribosylglycinamide <=> Tetrahydrofolate + 5'-Phosphoribosyl-N-formylglycinamide (R04325, EC 2.1.2.2). Catalysed by phosphoribosylglycinamide formyltransferase 1: purN (FRAAL1161).
4) 5'-Phosphoribosyl-N-formylglycinamide => 2-(Formamido)-N1-(5'-phosphoribosyl)acetamidine. ATP + 5'-Phosphoribosyl-N-formylglycinamide + L-Glutamine + H2O <=> ADP + Orthophosphate + 2-(Formamido)-N1-(5'-phosphoribosyl)acetamidine + L-Glutamate (R04463, EC 6.3.5.3). Catalysed by phosphoribosylformylglycinamidine synthase subunit PurS: FRAAL6738; phosphoribosylformylglycinamidine synthase subunit PurQ / glutaminase: purQ (FRAAL6724); phosphoribosylformylglycinamidine synthase subunit PurL: purL (FRAAL6730).
5) 2-(Formamido)-N1-(5'-phosphoribosyl)acetamidine => Aminoimidazole ribotide. ATP + 2-(Formamido)-N1-(5'-phosphoribosyl)acetamidine <=> ADP + Orthophosphate + Aminoimidazole ribotide (R04208, EC 6.3.3.1). Catalysed by phosphoribosylformylglycinamidine cyclo-ligase: purM (FRAAL0129).
6) Aminoimidazole ribotide => 5-Carboxyamino-1-(5-phospho-D-ribosyl)imidazole. Reaction R07404. No gene is listed for this step.
7) 5-Carboxyamino-1-(5-phospho-D-ribosyl)imidazole <=> 1-(5-Phospho-D-ribosyl)-5-amino-4-imidazolecarboxylate (R07405, EC 5.4.99.18). Catalysed by 5-(carboxyamino)imidazole ribonucleotide mutase: purE (FRAAL6664).
8) 1-(5-Phospho-D-ribosyl)-5-amino-4-imidazolecarboxylate <=> 1-(5'-Phosphoribosyl)-5-amino-4-(N-succinocarboxamide)-imidazole. ATP + 1-(5-Phospho-D-ribosyl)-5-amino-4-imidazolecarboxylate + L-Aspartate <=> ADP + Orthophosphate + 1-(5'-Phosphoribosyl)-5-amino-4-(N-succinocarboxamide)-imidazole (R04591, EC 6.3.2.6). Catalysed by phosphoribosylaminoimidazole-succinocarboxamide synthase: purC (FRAAL6667).
9) 1-(5'-Phosphoribosyl)-5-amino-4-(N-succinocarboxamide)-imidazole <=> 1-(5'-Phosphoribosyl)-5-amino-4-imidazolecarboxamide. 1-(5'-Phosphoribosyl)-5-amino-4-(N-succinocarboxamide)-imidazole <=> Fumarate + 1-(5'-Phosphoribosyl)-5-amino-4-imidazolecarboxamide (R04559, EC 4.3.2.2). Catalysed by adenylosuccinate lyase: purB.
10) 1-(5'-Phosphoribosyl)-5-amino-4-imidazolecarboxamide => 1-(5'-Phosphoribosyl)-5-formamido-4-imidazolecarboxamide. 10-Formyltetrahydrofolate + 1-(5'-Phosphoribosyl)-5-amino-4-imidazolecarboxamide <=> Tetrahydrofolate + 1-(5'-Phosphoribosyl)-5-formamido-4-imidazolecarboxamide (R04560, EC 2.1.2.3). Catalysed by phosphoribosylaminoimidazolecarboxamide formyltransferase / IMP cyclohydrolase: purH (FRAAL1162).
11) 1-(5'-Phosphoribosyl)-5-formamido-4-imidazolecarboxamide <=> IMP. IMP + H2O <=> 1-(5'-Phosphoribosyl)-5-formamido-4-imidazolecarboxamide (R01127, EC 3.5.4.10). Catalysed by phosphoribosylaminoimidazolecarboxamide formyltransferase / IMP cyclohydrolase: purH.

## Deoxyribonucleotide biosynthesis, ADP/GDP/CDP/UDP => dATP/dGTP/dCTP/dUTP (module M00053, partly present)
1) ADP => dADP. dADP + Thioredoxin disulfide + H2O <=> Thioredoxin + ADP (R02017, EC 1.17.4.1). Catalysed by ribonucleoside-diphosphate reductase alpha chain: FRAAL4904, nrdJ (FRAAL5699).
2) dADP <=> dATP. ATP + dADP <=> ADP + dATP (R01137, EC 2.7.4.6). Catalysed by nucleoside-diphosphate kinase: ndk.
3) New starting compound: GDP => dGDP. dGDP + Thioredoxin disulfide + H2O <=> GDP + Thioredoxin (R02019, EC 1.17.4.1). Catalysed by ribonucleoside-diphosphate reductase alpha chain: FRAAL4904, nrdJ.
4) dGDP <=> dGTP. ATP + dGDP <=> ADP + dGTP (R01857, EC 2.7.4.6). Catalysed by nucleoside-diphosphate kinase: ndk.
5) New starting compound: CDP => dCDP. dCDP + Thioredoxin disulfide + H2O <=> Thioredoxin + CDP (R02024, EC 1.17.4.1). Catalysed by ribonucleoside-diphosphate reductase alpha chain: FRAAL4904, nrdJ.
6) dCDP => dCTP. ATP + dCDP <=> ADP + dCTP (R02326, EC 2.7.4.6). Catalysed by nucleoside-diphosphate kinase: ndk.
7) New starting compound: UDP => dUDP. dUDP + Thioredoxin disulfide + H2O <=> Thioredoxin + UDP (R02018, EC 1.17.4.1). Catalysed by ribonucleoside-diphosphate reductase alpha chain: FRAAL4904, nrdJ.
8) dUDP => dUTP. ATP + dUDP <=> ADP + dUTP (R02331, EC 2.7.4.6). Catalysed by nucleoside-diphosphate kinase: ndk.

## Purine degradation, xanthine => urea (module M00546, partly present)
1) Xanthine => Urate. Reaction R02103 or R02107. No gene is listed for this step.
2) Urate => 5-Hydroxyisourate. Urate + Oxygen + H2O <=> 5-Hydroxyisourate + Hydrogen peroxide (R02106, EC 1.7.3.3). Catalysed by urate oxidase: FRAAL4508.
3) 5-Hydroxyisourate => 5-Hydroxy-2-oxo-4-ureido-2,5-dihydro-1H-imidazole-5-carboxylate. 5-Hydroxyisourate + H2O <=> 5-Hydroxy-2-oxo-4-ureido-2,5-dihydro-1H-imidazole-5-carboxylate (R06601, EC 3.5.2.17). Catalysed by 5-hydroxyisourate hydrolase: conserved hypothetical protein (FRAAL1462).
4) 5-Hydroxy-2-oxo-4-ureido-2,5-dihydro-1H-imidazole-5-carboxylate => (S)-Allantoin. Reaction R06604. No gene is listed for this step.
5) (S)-Allantoin <=> Allantoate. (S)-Allantoin + H2O <=> Allantoate (R02425, EC 3.5.2.5). Catalysed by allantoinase: FRAAL1460.
6) Allantoate <=> Urea. Allantoate + H2O <=> (S)-Ureidoglycolate + Urea (R02422, EC 3.5.3.4). Catalysed by allantoicase: FRAAL1461.

## Adenine ribonucleotide degradation, AMP => Urate (module M00958, partly present)
1) AMP => IMP. Reaction R00181. No gene is listed for this step.
2) IMP => Inosine. IMP + H2O <=> Inosine + Orthophosphate (R01126, EC 3.1.3.5). Catalysed by 5'-nucleotidase: nagD (FRAAL6200); 5'/3'-nucleotidase: surE (FRAAL0277).
3) From the substrate of step 1: AMP => Adenosine. AMP + H2O <=> Adenosine + Orthophosphate (R00183, EC 3.1.3.5). Catalysed by 5'-nucleotidase: nagD; 5'/3'-nucleotidase: surE.
4) Adenosine => Inosine. Adenosine + H2O <=> Inosine + Ammonia (R01560, EC 3.5.4.4). Catalysed by adenosine deaminase: add (FRAAL1195), FRAAL6786; purine-nucleoside/S-methyl-5'-thioadenosine phosphorylase / adenosine deaminase: FRAAL2201.
5) Inosine <=> Hypoxanthine. Inosine + Orthophosphate <=> Hypoxanthine + alpha-D-Ribose 1-phosphate (R01863, EC 2.4.2.1). Catalysed by purine-nucleoside phosphorylase: deoD (FRAAL1200); purine-nucleoside/S-methyl-5'-thioadenosine phosphorylase / adenosine deaminase: FRAAL2201.
6) Hypoxanthine => Xanthine. Reaction R01768 or R01769. No gene is listed for this step.
7) Xanthine => Urate. Reaction R02103 or R02107. No gene is listed for this step.

## Guanine ribonucleotide degradation, GMP => Urate (module M00959, partly present)
1) GMP => Guanosine. GMP + H2O <=> Guanosine + Orthophosphate (R01227, EC 3.1.3.5). Catalysed by 5'-nucleotidase: nagD; 5'/3'-nucleotidase: surE.
2) Guanosine <=> Guanine. Guanosine + Orthophosphate <=> Guanine + alpha-D-Ribose 1-phosphate (R02147, EC 2.4.2.1). Catalysed by purine-nucleoside phosphorylase: deoD; purine-nucleoside/S-methyl-5'-thioadenosine phosphorylase / adenosine deaminase: FRAAL2201.
3) Guanine => Xanthine. Reaction R01676. No gene is listed for this step.
4) Xanthine => Urate. Reaction R02103 or R02107. No gene is listed for this step.

## Further reactions
* D-Ribose 5-phosphate => 5-Phospho-alpha-D-ribose 1-diphosphate. ATP + D-Ribose 5-phosphate <=> AMP + 5-Phospho-alpha-D-ribose 1-diphosphate (R01049, EC 2.7.6.1). Catalysed by ribose-phosphate pyrophosphokinase: prs (FRAAL3625), prs (FRAAL6283).
* 1-(5'-Phosphoribosyl)-5-amino-4-imidazolecarboxamide <=> 5-Amino-4-imidazolecarboxyamide. 1-(5'-Phosphoribosyl)-5-amino-4-imidazolecarboxamide + Diphosphate <=> 5-Amino-4-imidazolecarboxyamide + 5-Phospho-alpha-D-ribose 1-diphosphate (R04378, EC 2.4.2.7). Catalysed by adenine phosphoribosyltransferase: apt (FRAAL2146).
* Adenine => Hypoxanthine. Adenine + H2O <=> Hypoxanthine + Ammonia (R01244, EC 3.5.4.2). Catalysed by adenine deaminase: FRAAL1454; adenine deaminase: FRAAL1473.
* Adenine <=> Deoxyadenosine. Deoxyadenosine + Orthophosphate <=> Adenine + 2-Deoxy-D-ribose 1-phosphate (R02557, EC 2.4.2.1). Catalysed by purine-nucleoside phosphorylase: deoD.
* dAMP <=> dADP. ATP + dAMP <=> ADP + dADP (R01547, EC 2.7.4.3). Catalysed by adenylate kinase: adk, FRAAL6192.
* dAMP <=> Deoxyadenosine. dAMP + H2O <=> Deoxyadenosine + Orthophosphate (R02088, EC 3.1.3.5). Catalysed by 5'-nucleotidase: nagD; 5'/3'-nucleotidase: surE.
* Deoxyadenosine => Deoxyinosine. Deoxyadenosine + H2O <=> Deoxyinosine + Ammonia (R02556, EC 3.5.4.4). Catalysed by adenosine deaminase: add, FRAAL6786.
* Deoxyinosine <=> Hypoxanthine. Deoxyinosine + Orthophosphate <=> Hypoxanthine + 2-Deoxy-D-ribose 1-phosphate (R02748, EC 2.4.2.1). Catalysed by purine-nucleoside phosphorylase: deoD.
* AMP <=> Adenine. AMP + Diphosphate <=> Adenine + 5-Phospho-alpha-D-ribose 1-diphosphate (R00190, EC 2.4.2.7). Catalysed by adenine phosphoribosyltransferase: apt.
* Adenosine <=> AMP. ATP + Adenosine <=> ADP + AMP (R00185, EC 2.7.1.20). Catalysed by adenosine kinase: adoK (FRAAL5126).
* Adenosine <=> Adenine. Adenosine + Orthophosphate <=> Adenine + alpha-D-Ribose 1-phosphate (R01561, EC 2.4.2.1). Catalysed by purine-nucleoside phosphorylase: deoD; purine-nucleoside/S-methyl-5'-thioadenosine phosphorylase / adenosine deaminase: FRAAL2201.
* Xanthosine 5'-phosphate => Xanthosine. Xanthosine 5'-phosphate + H2O <=> Xanthosine + Orthophosphate (R02719, EC 3.1.3.5). Catalysed by 5'-nucleotidase: nagD; 5'/3'-nucleotidase: surE.
* Xanthosine <=> Xanthine. Xanthosine + Orthophosphate <=> Xanthine + alpha-D-Ribose 1-phosphate (R02297, EC 2.4.2.1). Catalysed by purine-nucleoside phosphorylase: deoD.
* (S)-Allantoin <=> (R)(-)-Allantoin (R03925, EC 5.1.99.3). Catalysed by allantoin racemase: FRAAL0195, FRAAL0377.
* Urea => HCO3- + Ammonia. Urea + 2 H2O <=> HCO3- + 2 Ammonia (R13420, EC 3.5.1.5). Catalysed by urease subunit alpha: ureC (FRAAL1447); urease subunit beta: ureB (FRAAL1448); urease subunit gamma: ureA (FRAAL1449).
* ADP => P1,P4-Bis(5'-adenosyl)tetraphosphate. ADP + ATP <=> Orthophosphate + P1,P4-Bis(5'-adenosyl)tetraphosphate (R00126, EC 2.7.7.53). Catalysed by ATP adenylyltransferase: hypothetical protein (FRAAL2130).
* ATP => 3',5'-Cyclic AMP. ATP <=> 3',5'-Cyclic AMP + Diphosphate (R00089, EC 4.6.1.1). Catalysed by adenylate cyclase, class 2: FRAAL2704.
* 3',5'-Cyclic AMP => AMP. 3',5'-Cyclic AMP + H2O <=> AMP (R00191, EC 3.1.4.53). Catalysed by 3',5'-cyclic-AMP phosphodiesterase: FRAAL3006, hypothetical protein (FRAAL3203), FRAAL4367.
* dGTP => dGMP. dGTP + H2O <=> dGMP + Diphosphate (R01855, EC 3.6.1.-). Catalysed by XTP/dITP diphosphohydrolase: conserved hypothetical protein (FRAAL1502).
* dGMP <=> Deoxyguanosine. dGMP + H2O <=> Deoxyguanosine + Orthophosphate (R01968, EC 3.1.3.5). Catalysed by 5'-nucleotidase: nagD; 5'/3'-nucleotidase: surE.
* dGMP <=> dGDP. ATP + dGMP <=> ADP + dGDP (R02090, EC 2.7.4.8). Catalysed by guanylate kinase: FRAAL0810, gmk.
* N6-Succino-2-amino-2'-deoxyadenylate => dZMP. N6-Succino-2-amino-2'-deoxyadenylate <=> dZMP + Fumarate (R12851, EC 4.3.2.2). Catalysed by adenylosuccinate lyase: purB.
* dZMP => dZDP. dZMP + ATP <=> dZDP + ADP (R12852, EC 2.7.4.8). Catalysed by guanylate kinase: FRAAL0810, gmk.
* dZDP => dZTP. dZDP + ATP <=> dZTP + ADP (R12853, EC 2.7.4.6). Catalysed by nucleoside-diphosphate kinase: ndk.
* Deoxyguanosine <=> Guanine. Deoxyguanosine + Orthophosphate <=> Guanine + 2-Deoxy-D-ribose 1-phosphate (R01969, EC 2.4.2.1). Catalysed by purine-nucleoside phosphorylase: deoD.
* dGTP => Deoxyguanosine. dGTP + H2O <=> Deoxyguanosine + Triphosphate (R01856, EC 3.1.5.1). Catalysed by dGTPase: FRAAL2024.
* GTP => Guanosine 3'-diphosphate 5'-triphosphate. ATP + GTP <=> AMP + Guanosine 3'-diphosphate 5'-triphosphate (R00429, EC 2.7.6.5). Catalysed by GTP diphosphokinase / guanosine-3',5'-bis(diphosphate) 3'-diphosphatase: relA1 (FRAAL2147), relA2 (FRAAL2148).
* Guanosine 3'-diphosphate 5'-triphosphate <=> Guanosine 3',5'-bis(diphosphate). Guanosine 3'-diphosphate 5'-triphosphate + H2O <=> Guanosine 3',5'-bis(diphosphate) + Orthophosphate (R03409, EC 3.6.1.11, 3.6.1.40). Catalysed by exopolyphosphatase / guanosine-5'-triphosphate,3'-diphosphate pyrophosphatase: FRAAL0968, gppA (FRAAL6230).
* Guanosine 3',5'-bis(diphosphate) <=> GDP. Guanosine 3',5'-bis(diphosphate) + H2O <=> GDP + Diphosphate (R00336, EC 3.1.7.2). Catalysed by GTP diphosphokinase / guanosine-3',5'-bis(diphosphate) 3'-diphosphatase: relA1, relA2.
* GTP => 3',5'-Cyclic GMP. GTP <=> 3',5'-Cyclic GMP + Diphosphate (R00434, EC 4.6.1.1). Catalysed by adenylate cyclase, class 2: FRAAL2704.
* IDP <=> ITP. ATP + IDP <=> ADP + ITP (R00722, EC 2.7.4.6). Catalysed by nucleoside-diphosphate kinase: ndk.
* ITP => IMP. ITP + H2O <=> IMP + Diphosphate (R00720, EC 3.6.1.66). Catalysed by XTP/dITP diphosphohydrolase: conserved hypothetical protein.
* alpha-D-Ribose 1-phosphate <=> D-Ribose 5-phosphate (R01057, EC 5.4.2.2). Catalysed by phosphoglucomutase: pgm (FRAAL1935).
* XTP => Xanthosine 5'-phosphate. XTP + H2O <=> Xanthosine 5'-phosphate + Diphosphate (R02720, EC 3.6.1.66). Catalysed by XTP/dITP diphosphohydrolase: conserved hypothetical protein.
* dIDP <=> dITP. ATP + dIDP <=> ADP + dITP (R03530, EC 2.7.4.6). Catalysed by nucleoside-diphosphate kinase: ndk.
* dITP => 2'-Deoxyinosine 5'-phosphate. dITP + H2O <=> 2'-Deoxyinosine 5'-phosphate + Diphosphate (R03531, EC 3.6.1.66). Catalysed by XTP/dITP diphosphohydrolase: conserved hypothetical protein.
* 3'-AMP => Adenosine. 3'-AMP + H2O <=> Adenosine + Orthophosphate (R01562, EC 3.1.3.6). Catalysed by 5'/3'-nucleotidase: surE.
* Guanosine 3'-phosphate => Guanosine. Guanosine 3'-phosphate + H2O <=> Guanosine + Orthophosphate (R02148, EC 3.1.3.6). Catalysed by 5'/3'-nucleotidase: surE.
* Sulfate => Adenylyl sulfate. ATP + Sulfate <=> Diphosphate + Adenylyl sulfate (R00529, EC 2.7.7.4). Catalysed by sulfate adenylyltransferase subunit 1: cysN (FRAAL2109); sulfate adenylyltransferase subunit 2: cysD (FRAAL2108); sulfate adenylyltransferase: cysC (FRAAL2106).
* Adenylyl sulfate => P1,P4-Bis(5'-adenosyl)tetraphosphate. Adenylyl sulfate + ATP <=> Sulfate + P1,P4-Bis(5'-adenosyl)tetraphosphate (R01618, EC 2.7.7.53). Catalysed by ATP adenylyltransferase: hypothetical protein.

## Modules complete in this genome
* Adenine ribonucleotide biosynthesis, IMP => ADP,ATP (M00049)
* Guanine ribonucleotide biosynthesis, IMP => GDP,GTP (M00050)
* PRPP biosynthesis, ribose-5P => PRPP (M00005)
